Polypeptide chain elongation in Actinomadura kijaniata

Class: Protein biosynthesis. Proteins placed by automatic annotation (unreviewed entries).

Other members. Genes: efp (HNR61_005370, A0A7W3LT31)
